Organism: Danio rerio

Receptors in cell-cell communication lists:
- dcc: listed by ConnectomeDB2025; inferred from the human pair; PMID 29503192
- lrp6: listed by ConnectomeDB2025; inferred from the human pair; PMID 19857465

Ligand: draxina